Organism: Peltaster fructicola. Proteins placed by automatic annotation (unreviewed entries).

Other members. Genes: AMS68_003302 (A0A6H0XT10), AMS68_004171 (A0A6H0XV93)

Pathway: selenocysteinyl-tRNA(Sec) biosynthesis (aminoacyl-trna biosynthesis) in Peltaster fructicola.
